# Coenzyme metabolism > chlorophyll metabolism > chlorophyll biosynthesis > Mg-protoporphyrin IX monomethylester cyclase complex

Organism: Helianthus annuus
Source: MapMan bin assignment (PLAZA 5.0)

Coenzyme metabolism > chlorophyll metabolism > chlorophyll biosynthesis > Mg-protoporphyrin IX monomethylester cyclase complex > catalytic component CRD1 (1):
HanXRQChr10g0291961

Coenzyme metabolism > chlorophyll metabolism > chlorophyll biosynthesis > Mg-protoporphyrin IX monomethylester cyclase complex > scaffolding component LCAA (2):
- HanXRQChr01g0013111
- HanXRQChr11g0338221

Identifier: 7.13.1.3
Parent bin: Coenzyme metabolism > chlorophyll metabolism > chlorophyll biosynthesis
Child terms with annotated genes: Coenzyme metabolism > chlorophyll metabolism > chlorophyll biosynthesis > Mg-protoporphyrin IX monomethylester cyclase complex > catalytic component CRD1 (1); Coenzyme metabolism > chlorophyll metabolism > chlorophyll biosynthesis > Mg-protoporphyrin IX monomethylester cyclase complex > scaffolding component LCAA (2)
